A KEGG organism pathway
Organism: Herbaspirillum rubrisubalbicans (Prokaryotes > Bacteria > Betaproteobacteria > Herbaspirillum)
The steps and any description are KEGG's general ones. This genome's genes are matched to them by orthology.

[Interactions and regulation (reference wiring, genes placed by orthology)]
- cheA activates cheY/Hrubri_1843 [cheY], cheB and Hrubri_1834 [cheV]/Hrubri_3700 [cheV] by phosphorylation.
- cheB activates and inhibits cheD1 group (cheD1, tar, cheD, tsr, cheD2, cheD4, Hrubri_0043 [mcp], Hrubri_0049 [mcp], Hrubri_0525 [mcp], Hrubri_0543 [mcp], Hrubri_0588 [mcp], Hrubri_0592 [mcp], Hrubri_0703 [mcp], Hrubri_0896 [mcp], Hrubri_0949 [mcp], Hrubri_1066 [mcp], Hrubri_1078 [mcp], Hrubri_1147 [mcp], Hrubri_1180 [mcp], Hrubri_1182 [mcp], Hrubri_1261 [mcp], Hrubri_1311 [mcp], Hrubri_1449 [mcp], Hrubri_1461 [mcp], Hrubri_1566 [mcp], Hrubri_2938 [mcp], Hrubri_2939 [mcp], Hrubri_3180 [mcp], Hrubri_3233 [mcp], Hrubri_3253 [mcp], Hrubri_3443 [mcp], Hrubri_3500 [mcp], Hrubri_3504 [mcp], Hrubri_3505 [mcp], Hrubri_3558 [mcp], Hrubri_3640 [mcp], Hrubri_4153 [mcp], Hrubri_4499 [mcp], Hrubri_4551 [mcp], Hrubri_1068 [tsr], Hrubri_3168 [tsr], Hrubri_4438 [tsr]) and aer by demethylation.
- aer activates the complex of cheW + cheA.
- cheD1 group activates the complex of cheW + cheA.
- cheY/Hrubri_1843 [cheY] acts indirectly on the complex of fliN + fliM + fliG.
- cheY/Hrubri_1843 [cheY] dissociates from Hrubri_1844 [cheC].
- Hrubri_1844 [cheC] binds cheD.
- cheD activates cheD1 group and aer.
- The complex of fliN + fliM + fliG acts indirectly on the complex of motA + motB.
- cheR activates and inhibits cheD1 group and aer by methylation.
- cheZ inhibits cheY/Hrubri_1843 [cheY] by dephosphorylation.
- fliN inhibits cheY/Hrubri_1843 [cheY] by dephosphorylation.
- D-Ribose activates Hrubri_0695 [rbsB] group (Hrubri_0695 [rbsB], Hrubri_0850 [rbsB], Hrubri_0861 [rbsB], Hrubri_2525 [rbsB]).
- Serine activates Hrubri_1068 [tsr]/Hrubri_3168 [tsr]/Hrubri_4438 [tsr].
- Hrubri_1068 [tsr]/Hrubri_3168 [tsr]/Hrubri_4438 [tsr] activates the complex of cheW + cheA.

[Genes]
- Hrubri_0043: methyl-accepting chemotaxis protein I [K03406]
- Hrubri_0049: methyl-accepting chemotaxis transmembrane protein [K03406]
- cheD1 (Hrubri_0374): methyl-accepting chemotaxis sensory transducer protein [K03406]
- tar (Hrubri_0440): methyl-accepting chemotaxis protein [K03406]
- Hrubri_0525: methyl-accepting chemotaxis transducer transmembrane protein [K03406]
- Hrubri_0543: methyl-accepting chemotaxis transducer transmembrane protein [K03406]
- Hrubri_0588: methyl-accepting chemotaxis protein [K03406]
- Hrubri_0592: methyl-accepting chemotaxis transducer transmembrane protein [K03406]
- Hrubri_0703: methyl-accepting chemotaxis transmembrane protein [K03406]
- Hrubri_0896: methyl-accepting chemotaxis transducer transmembrane protein [K03406]
- Hrubri_0949: methyl-accepting chemotaxis transducer transmembrane protein [K03406]
- Hrubri_1066: methyl-accepting chemotaxis I protein [K03406]
- cheD (Hrubri_1067): methyl-accepting chemotaxis I (serine chemoreceptor) transmembrane protein [K03406]
- Hrubri_1078: methyl-accepting chemotaxis protein [K03406]
- Hrubri_1147: methyl-accepting chemotaxis transducer transmembrane protein [K03406]
- Hrubri_1180: methyl-accepting chemotaxis protein [K03406]
- Hrubri_1182: methyl-accepting chemotaxis sensory transducer transmembrane protein [K03406]
- Hrubri_1261: methyl-accepting chemotaxis sensory transducer protein [K03406]
- Hrubri_1311: methyl-accepting chemotaxis protein [K03406]
- Hrubri_1449: methyl-accepting chemotaxis transmembrane protein [K03406]
- Hrubri_1461: methyl-accepting chemotaxis transducer transmembrane I protein [K03406]
- Hrubri_1566: methyl-accepting chemotaxis transducer transmembrane protein [K03406]
- tsr (Hrubri_1736): methyl-accepting chemotaxis transducer transmembrane protein [K03406]
- tar (Hrubri_1907): methyl-accepting chemotaxis protein [K03406]
- tar (Hrubri_2046): methyl-accepting chemotaxis transmembrane protein [K03406]
- tsr (Hrubri_2414): methyl-accepting chemotaxis transducer transmembrane protein [K03406]
- tsr (Hrubri_2519): methyl-accepting chemotaxis transducer transmembrane protein [K03406]
- tsr (Hrubri_2649): methyl-accepting chemotaxis transducer transmembrane protein [K03406]
- tsr (Hrubri_2701): methyl-accepting chemotaxis II protein [K03406]
- Hrubri_2938: methyl-accepting chemotaxis transducer transmembrane I protein [K03406]
- Hrubri_2939: methyl-accepting chemotaxis transducer transmembrane I protein [K03406]
- tsr (Hrubri_3049): methyl-accepting chemotaxis transducer transmembrane protein [K03406]
- cheD2 (Hrubri_3141): methyl-accepting chemotaxis sensory transducer protein [K03406]
- Hrubri_3180: methyl-accepting chemotaxis sensory transducer protein [K03406]
- Hrubri_3233: methyl-accepting chemotaxis protein [K03406]
- Hrubri_3253: methyl-accepting chemotaxis transducer transmembrane protein [K03406]
- Hrubri_3443: Methyl-accepting chemotaxis protein [K03406]
- Hrubri_3500: Methyl-accepting chemotaxis protein [K03406]
- Hrubri_3504: Methyl-accepting chemotaxis transducer transmembrane protein [K03406]
- Hrubri_3505: Methyl-accepting chemotaxis protein [K03406]
- cheD4 (Hrubri_3510): methyl-accepting chemotaxis I protein [K03406]
- Hrubri_3558: Methyl-accepting chemotaxis transmembrane protein [K03406]
- Hrubri_3640: Methyl-accepting chemotaxis sensory transducer protein I [K03406]
- tar (Hrubri_3699): methyl-accepting chemotaxis protein [K03406]
- cheD (Hrubri_3715): methyl-accepting chemotaxis I MCP-I serine chemoreceptor transmembrane protein [K03406]
- cheD (Hrubri_3912): methyl-accepting chemotaxis I MCP-I serine chemoreceptor transmembrane protein [K03406]
- cheD (Hrubri_3913): methyl-accepting chemotaxis I MCP-I serine chemoreceptor transmembrane protein [K03406]
- Hrubri_4153: methyl-accepting chemotaxis transmembrane protein [K03406]
- tsr (Hrubri_4494): methyl-accepting chemotaxis transducer transmembrane protein [K03406]
- Hrubri_4499: methyl-accepting chemotaxis transmembrane protein [K03406]
- Hrubri_4551: methyl-accepting chemotaxis protein I, serine sensor receptor protein [K03406]
- tar (Hrubri_4606): methyl-accepting chemotaxis transducer transmembrane protein [K03406]
- tsr (Hrubri_4735): methyl-accepting chemotaxis protein I [K03406]
- Hrubri_1068: methyl-accepting chemotaxis transducer transmembrane protein [K05874]
- Hrubri_3168: methyl-accepting chemotaxis transducer transmembrane protein [K05874]
- Hrubri_4438: methyl-accepting chemotaxis transducer transmembrane protein [K05874]
- aer (Hrubri_0433): methyl-accepting chemotaxis signaling domain-containing protein [K03776]
- aer (Hrubri_0504): aerotaxis sensor receptor (chemotaxis transducer) transmembrane protein [K03776]
- Hrubri_0695: ABC-type sugar transport system, periplasmic component protein [K10439]
- Hrubri_0850: ABC-type sugar transport system, periplasmic component protein [K10439]
- Hrubri_0861: ABC-type sugar transport system, periplasmic component protein [K10439]
- Hrubri_2525: sugar ABC transporter periplasmic protein [K10439]
- cheA (Hrubri_0591): chemotaxis histidine kinase protein [K03407; EC 2.7.13.3]
- cheA (Hrubri_2165): chemotaxis histidine kinase protein [K03407; EC 2.7.13.3]
- cheA (Hrubri_3007): signal-transducing histidine kinase CheA protein [K03407; EC 2.7.13.3]
- cheA (Hrubri_3115): chemotaxis CheA protein [K03407; EC 2.7.13.3]
- cheW (Hrubri_0593): positive regulator of CheA protein activity protein [K03408]
- cheW (Hrubri_3006): CheW chemotaxis protein, positive regulator of CheA protein activity [K03408]
- cheY (Hrubri_0589): two-component system sensor histidine kinase/response regulator protein [K03413]
- cheY (Hrubri_1458): chemotaxis regulator CheY protein [K03413]
- Hrubri_1843: response regulator receiver [K03413]
- cheY (Hrubri_1861): chemotaxis regulator protein [K03413]
- cheY (Hrubri_1911): CheY chemotaxis protein [K03413]
- cheY (Hrubri_2169): chemotaxis response regulator CheY protein [K03413]
- cheY (Hrubri_3008): chemotaxis cheY protein [K03413]
- Hrubri_1844: CheC, inhibitor of MCP methylation protein [K03410]
- cheZ (Hrubri_1912): chemotaxis phosphatase, CheZ protein [K03414]
- cheZ (Hrubri_3114): chemotaxis phosphatase [K03414]
- cheB (Hrubri_0595): chemotaxis-specific methylesterase protein [K03412; EC 3.1.1.61, 3.5.1.44]
- cheB (Hrubri_1910): chemotaxis-specific methylesterase protein [K03412; EC 3.1.1.61, 3.5.1.44]
- cheB (Hrubri_3396): protein-glutamate methylesterase [K03412; EC 3.1.1.61, 3.5.1.44]
- Hrubri_1834: chemotaxis signal transduction protein [K03415]
- Hrubri_3700: chemotaxis signal transduction protein [K03415]
- cheD (Hrubri_1909): chemotaxis protein [K03411; EC 3.5.1.44]
- cheD (Hrubri_4158): chemoreceptor glutamine deamidase protein [K03411; EC 3.5.1.44]
- cheR (Hrubri_0594): chemotaxis protein methyltransferase protein [K00575; EC 2.1.1.80]
- cheR (Hrubri_1908): chemotaxis protein methyltransferase [K00575; EC 2.1.1.80]
- cheR (Hrubri_3397): protein-glutamate methyltransferase chemotaxis response regulator protein [K00575; EC 2.1.1.80]
- fliG (Hrubri_1943): flagellar motor switch FliG protein [K02410]
- fliM (Hrubri_1937): flagellar motor switch FliM protein [K02416]
- fliN (Hrubri_1936): flagellar motor switch/type III secretion protein [K02417]
- motA (Hrubri_3011): flagellar motor component protein [K02556]
- motB (Hrubri_3010): flagellar motor component protein [K02557]

The pathway described above: Bacterial chemotaxis - Herbaspirillum rubrisubalbicans
KEGG pathway hrb02030
Class: Cellular Processes > Cell motility
